# Vitamin B6 metabolism - Macaca mulatta (rhesus monkey)
KEGG pathway mcc00750
Organism: Macaca mulatta (rhesus monkey) (Eukaryotes > Animals > Mammals > Primates)
Projected from a reference pathway through KEGG orthologs, so not all of it need apply to this organism.
Class: Metabolism > Metabolism of cofactors and vitamins

Reactions:
* 2-Oxo-3-hydroxy-4-phosphobutanoate <=> O-Phospho-4-hydroxy-L-threonine. O-Phospho-4-hydroxy-L-threonine + 2-Oxoglutarate <=> 2-Oxo-3-hydroxy-4-phosphobutanoate + L-Glutamate (R05085, EC 2.6.1.52). Catalysed by phosphoserine aminotransferase: PSAT1 (706387).
* Pyridoxine phosphate => Pyridoxal phosphate. Pyridoxine phosphate + Oxygen <=> Hydrogen peroxide + Pyridoxal phosphate (R00278, EC 1.4.3.5). Catalysed by pyridoxamine 5'-phosphate oxidase: PNPO (694949).
* Pyridoxal => Pyridoxal phosphate. ATP + Pyridoxal <=> ADP + Pyridoxal phosphate (R00174, EC 2.7.1.35). Catalysed by pyridoxine kinase: PDXK (713564).
* Pyridoxal phosphate => Pyridoxal. Pyridoxal phosphate + H2O <=> Pyridoxal + Orthophosphate (R00173, EC 3.1.3.74). Catalysed by pyridoxal phosphate phosphatase PHOSPHO2: PHOSPHO2 (100429653).
* Pyridoxal => 4-Pyridoxate. Pyridoxal + Oxygen + H2O <=> 4-Pyridoxate + Hydrogen peroxide (R01709, EC 1.2.3.1). Catalysed by aldehyde oxidase: AOX1 (701024), AOX4 (701502), AOX2 (701613).
* Pyridoxine <=> Pyridoxal. Pyridoxine + Oxygen <=> Pyridoxal + Hydrogen peroxide (R01711, EC 1.4.3.5). Catalysed by pyridoxamine 5'-phosphate oxidase: PNPO.
* Pyridoxine => Pyridoxine phosphate. ATP + Pyridoxine <=> ADP + Pyridoxine phosphate (R01909, EC 2.7.1.35). Catalysed by pyridoxine kinase: PDXK.
* Pyridoxine phosphate => Pyridoxine. Pyridoxine + Orthophosphate <=> Pyridoxine phosphate + H2O (R01911, EC 3.1.3.74). Catalysed by pyridoxal phosphate phosphatase PHOSPHO2: PHOSPHO2.
* Pyridoxamine phosphate => Pyridoxal phosphate. Pyridoxamine phosphate + H2O + Oxygen <=> Pyridoxal phosphate + Ammonia + Hydrogen peroxide (R00277, EC 1.4.3.5). Catalysed by pyridoxamine 5'-phosphate oxidase: PNPO.
* Pyridoxamine <=> Pyridoxal. Pyridoxamine + H2O + Oxygen <=> Pyridoxal + Ammonia + Hydrogen peroxide (R01710, EC 1.4.3.5). Catalysed by pyridoxamine 5'-phosphate oxidase: PNPO.
* Pyridoxamine => Pyridoxamine phosphate. ATP + Pyridoxamine <=> ADP + Pyridoxamine phosphate (R02493, EC 2.7.1.35). Catalysed by pyridoxine kinase: PDXK.
* Pyridoxamine phosphate => Pyridoxamine. Pyridoxamine + Orthophosphate <=> Pyridoxamine phosphate + H2O (R02494, EC 3.1.3.74). Catalysed by pyridoxal phosphate phosphatase PHOSPHO2: PHOSPHO2.
